# Fructose and mannose metabolism - Eupeodes corollae
KEGG pathway ecoe00051
Organism: Eupeodes corollae (Eukaryotes > Animals > Insects > Diptera)
The steps and any description are KEGG's general ones. This genome's genes are matched to them by orthology.
Class: Metabolism > Carbohydrate metabolism

## GDP-Man biosynthesis, Man => GDP-Man (module M01015, complete in this genome)
1) D-Mannose => D-Mannose 6-phosphate. ATP + D-Mannose <=> ADP + D-Mannose 6-phosphate (R01326, EC 2.7.1.1). Catalysed by hexokinase: 129944317, 129949261, 129953367.
2) D-Mannose 6-phosphate <=> D-Mannose 1-phosphate (R01818, EC 5.4.2.8). Catalysed by phosphomannomutase: Pmm2 (129946639).
3) D-Mannose 1-phosphate => GDP-mannose. GTP + D-Mannose 1-phosphate <=> Diphosphate + GDP-mannose (R00885, EC 2.7.7.13). Catalysed by mannose-1-phosphate guanylyltransferase: Gmppa (129941439), Gmppb (129942009).

## GDP-L-Fuc biosynthesis, GDP-Man => GDP-L-Fuc (module M01016, complete in this genome)
1) GDP-mannose => GDP-4-dehydro-6-deoxy-D-mannose. GDP-mannose <=> GDP-4-dehydro-6-deoxy-D-mannose + H2O (R00888, EC 4.2.1.47). Catalysed by GDPmannose 4,6-dehydratase: Gmd (129945374).
2) GDP-4-dehydro-6-deoxy-D-mannose => GDP-L-fucose. GDP-L-fucose + NADP+ <=> GDP-4-dehydro-6-deoxy-D-mannose + NADPH + H+ (R05692, EC 1.1.1.271). Catalysed by GDP-L-fucose synthase: Gmer (129951570).

## Further reactions
  D-Fructose 6-phosphate <=> D-Mannose 6-phosphate. D-Mannose 6-phosphate <=> D-Fructose 6-phosphate (R00772, EC 5.3.1.8). Catalysed by mannose-6-phosphate isomerase: Mpi (129941532).
  D-Fructose => D-Fructose 6-phosphate. ATP + D-Fructose <=> ADP + D-Fructose 6-phosphate (R00760, EC 2.7.1.1). Catalysed by hexokinase: 129944317, 129949261, 129953367.
  D-Fructose 6-phosphate => D-Fructose 1,6-bisphosphate. ATP + D-Fructose 6-phosphate <=> ADP + D-Fructose 1,6-bisphosphate (R00756, EC 2.7.1.11). Catalysed by 6-phosphofructokinase 1: Pfk (129948817).
  D-Fructose 1,6-bisphosphate => D-Fructose 6-phosphate. D-Fructose 1,6-bisphosphate + H2O <=> D-Fructose 6-phosphate + Orthophosphate (R00762, EC 3.1.3.11). Catalysed by fructose-1,6-bisphosphatase I: fbp (129939727).
  D-Fructose 1,6-bisphosphate <=> D-Glyceraldehyde 3-phosphate. D-Fructose 1,6-bisphosphate <=> Glycerone phosphate + D-Glyceraldehyde 3-phosphate (R01068, EC 4.1.2.13). Catalysed by fructose-bisphosphate aldolase, class I: 129953808.
  D-Glyceraldehyde 3-phosphate <=> Glycerone phosphate (R01015, EC 5.3.1.1). Catalysed by triosephosphate isomerase (TIM): Tpi (129953940).
  beta-D-Fructose 2,6-bisphosphate => D-Fructose 6-phosphate. beta-D-Fructose 2,6-bisphosphate + H2O <=> D-Fructose 6-phosphate + Orthophosphate (R00763, EC 3.1.3.46). Catalysed by 6-phosphofructo-2-kinase / fructose-2,6-biphosphatase 1: 129948873; 6-phosphofructo-2-kinase / fructose-2,6-biphosphatase 2: Pfrx (129953785).
  D-Fructose => D-Fructose 1-phosphate. ATP + D-Fructose <=> ADP + D-Fructose 1-phosphate (R00866, EC 2.7.1.3). Catalysed by ketohexokinase: 129941211.
  D-Fructose 1-phosphate <=> Glycerone phosphate + D-Glyceraldehyde (R02568, EC 4.1.2.13). Catalysed by fructose-bisphosphate aldolase, class I: 129953808.
  D-Sorbitol <=> D-Fructose. D-Sorbitol + NAD+ <=> D-Fructose + NADH + H+ (R00875, EC 1.1.1.14). Catalysed by L-iditol 2-dehydrogenase: Sodh2 (129941179).
  D-Sorbitol <=> alpha-D-Glucose. D-Sorbitol + NADP+ <=> alpha-D-Glucose + NADPH + H+ (R01787, EC 1.1.1.21). Catalysed by aldehyde reductase: 129940692, 129948345, 129952019.
  L-Fuconate => 2-Dehydro-3-deoxy-L-fuconate. L-Fuconate <=> 2-Dehydro-3-deoxy-L-fuconate + H2O (R03688, EC 4.2.1.68). Catalysed by L-fuconate dehydratase: 129952771.

## Modules complete in this genome
  GDP-L-Fuc biosynthesis, GDP-Man => GDP-L-Fuc (M01016)
  GDP-Man biosynthesis, Man => GDP-Man (M01015)
  GDP-Man biosynthesis, Fru-6P => GDP-Man (M01000)
